A KEGG organism pathway
Organism: Etheostoma spectabile (orangethroat darter) (Eukaryotes > Animals > Fishes > other Teleostei)
The steps and any description are KEGG's general ones. This genome's genes are matched to them by orthology.

Reaction sequence 1:
1) 1-Phosphatidyl-D-myo-inositol => 1-Phosphatidyl-1D-myo-inositol 4-phosphate. ATP + 1-Phosphatidyl-D-myo-inositol <=> ADP + 1-Phosphatidyl-1D-myo-inositol 4-phosphate (R03361, EC 2.7.1.67). Catalysed by phosphatidylinositol 4-kinase A: pi4kab (116689048), pi4kaa (116704028); phosphatidylinositol 4-kinase type 2: pi4k2b (116702274), pi4k2a (116704226).
2) 1-Phosphatidyl-1D-myo-inositol 4-phosphate => 1-Phosphatidyl-D-myo-inositol 4,5-bisphosphate. ATP + 1-Phosphatidyl-1D-myo-inositol 4-phosphate <=> ADP + 1-Phosphatidyl-D-myo-inositol 4,5-bisphosphate (R03469, EC 2.7.1.68). Catalysed by 1-phosphatidylinositol-4-phosphate 5-kinase: pip5k1bb (116689248), pip5k1ab (116691384), pip5k1ca (116696108), 116699144, 116701654, pip5k1ba (116703860); phosphatidylinositol-4-phosphate 5-kinase-like protein 1: pip5kl1 (116704052).
3) 1-Phosphatidyl-D-myo-inositol 4,5-bisphosphate => D-myo-Inositol 1,4,5-trisphosphate. 1-Phosphatidyl-D-myo-inositol 4,5-bisphosphate + H2O <=> D-myo-Inositol 1,4,5-trisphosphate + 1,2-Diacyl-sn-glycerol (R03435, EC 3.1.4.11). Catalysed by phosphatidylinositol phospholipase C, gamma-1: plcg1 (116692557), 116695236; phosphatidylinositol phospholipase C, delta: 116671514, plcd1a (116672481), 116673665, plcd4 (116698222), 116698924, plcd3a (116702768); phosphatidylinositol phospholipase C, beta: plcb2 (116670665), plcb3 (116686556), 116705016, plcb1l (116706249), plcb4b (116706250); phosphatidylinositol phospholipase C, gamma-2: 116693373, 116693374; phosphatidylinositol phospholipase C, epsilon: plce1 (116671264); phosphatidylinositol phospholipase C, zeta: plcz1 (116694206); phosphatidylinositol phospholipase C, eta: plch1 (116687117), plch2b (116688109), plch2a (116691911).
4) D-myo-Inositol 1,4,5-trisphosphate => 1D-myo-Inositol 1,3,4,5-tetrakisphosphate. ATP + D-myo-Inositol 1,4,5-trisphosphate <=> ADP + 1D-myo-Inositol 1,3,4,5-tetrakisphosphate (R03433, EC 2.7.1.127). Catalysed by 1D-myo-inositol-triphosphate 3-kinase: itpka (116670036), itpkcb (116677535), si:ch73-22a13.3 (116696977), itpkca (116700194), itpkb (116705917).

Reaction sequence 2:
1) 1D-myo-Inositol 1,3,4,5-tetrakisphosphate => 1D-myo-Inositol 1,3,4-trisphosphate. 1D-myo-Inositol 1,3,4,5-tetrakisphosphate + H2O <=> 1D-myo-Inositol 1,3,4-trisphosphate + Orthophosphate (R03430, EC 3.1.3.56). Catalysed by inositol polyphosphate 5-phosphatase INPP5A: inpp5l (116689723), inpp5a (116705180); inositol polyphosphate 5-phosphatase INPP5J/K: inpp5ka (116674951), 116678347, inpp5jb (116688850), inpp5kb (116700016).
2) 1D-myo-Inositol 1,3,4-trisphosphate => D-myo-Inositol 3,4-bisphosphate. 1D-myo-Inositol 1,3,4-trisphosphate + H2O <=> D-myo-Inositol 3,4-bisphosphate + Orthophosphate (R03427, EC 3.1.3.57). Catalysed by inositol polyphosphate 1-phosphatase: inpp1 (116688508).
3) D-myo-Inositol 3,4-bisphosphate => 1D-myo-Inositol 3-phosphate. D-myo-Inositol 3,4-bisphosphate + H2O <=> 1D-myo-Inositol 3-phosphate + Orthophosphate (R04372, EC 3.1.3.66). Catalysed by inositol polyphosphate-4-phosphatase: inpp4b (116669708), inpp4ab (116673951), inpp4aa (116697730).
4) 1D-myo-Inositol 3-phosphate => myo-Inositol. 1D-myo-Inositol 3-phosphate + H2O <=> myo-Inositol + Orthophosphate (R01187, EC 3.1.3.25). Catalysed by myo-inositol-1(or 4)-monophosphatase: 116672167, impa1 (116672168).

Reaction sequence 3:
1) 1D-myo-Inositol 1,3,4-trisphosphate => 1D-myo-Inositol 1,3,4,6-tetrakisphosphate. ATP + 1D-myo-Inositol 1,3,4-trisphosphate <=> ADP + 1D-myo-Inositol 1,3,4,6-tetrakisphosphate (R03429, EC 2.7.1.159). Catalysed by inositol-1,3,4-trisphosphate 5/6-kinase / inositol-tetrakisphosphate 1-kinase: itpk1b (116670676), 116681334.
2) 1D-myo-Inositol 1,3,4,6-tetrakisphosphate => 1D-myo-Inositol 1,3,4,5,6-pentakisphosphate. ATP + 1D-myo-Inositol 1,3,4,6-tetrakisphosphate <=> ADP + 1D-myo-Inositol 1,3,4,5,6-pentakisphosphate (R03478, EC 2.7.1.140). Catalysed by inositol-polyphosphate multikinase: 116671522, 116704607.
3) 1D-myo-Inositol 1,3,4,5,6-pentakisphosphate => Phytic acid. Phytic acid + ADP <=> 1D-myo-Inositol 1,3,4,5,6-pentakisphosphate + ATP (R05202, EC 2.7.1.158). Catalysed by inositol-pentakisphosphate 2-kinase: ippk (116688521).

Further reactions:
* 1-Phosphatidyl-D-myo-inositol => Inositol 1-phosphate. 1-Phosphatidyl-D-myo-inositol + H2O <=> Inositol 1-phosphate + 1,2-Diacyl-sn-glycerol (R03332, EC 3.1.4.11, 4.6.1.13). Catalysed by phosphatidylinositol phospholipase C, gamma-1: plcg1, 116695236; 1-phosphatidylinositol phosphodiesterase: 116675804, 116691177, si:dkey-266f7.9 (116701672); phosphatidylinositol phospholipase C, delta: 116671514, plcd1a, 116673665, plcd4, 116698924, plcd3a; phosphatidylinositol phospholipase C, beta: plcb2, plcb3, 116705016, plcb1l, plcb4b; phosphatidylinositol phospholipase C, gamma-2: 116693373, 116693374; phosphatidylinositol phospholipase C, epsilon: plce1; phosphatidylinositol phospholipase C, zeta: plcz1; phosphatidylinositol phospholipase C, eta: plch1, plch2b, plch2a.
* Inositol 1-phosphate => myo-Inositol. Inositol 1-phosphate + H2O <=> myo-Inositol + Orthophosphate (R01185, EC 3.1.3.25). Catalysed by myo-inositol-1(or 4)-monophosphatase: 116672167, impa1.
* 3-Oxopropanoate => Acetyl-CoA. 3-Oxopropanoate + CoA + NAD+ <=> Acetyl-CoA + CO2 + NADH + H+ (R00705, EC 1.2.1.18, 1.2.1.27). Catalysed by malonate-semialdehyde dehydrogenase (acetylating) / methylmalonate-semialdehyde dehydrogenase: aldh6a1 (116669689), 116706767.
* 3-Oxopropanoate => Acetyl-CoA. 3-Oxopropanoate + CoA + NADP+ <=> Acetyl-CoA + CO2 + NADPH + H+ (R00706, EC 1.2.1.18). Catalysed by malonate-semialdehyde dehydrogenase (acetylating) / methylmalonate-semialdehyde dehydrogenase: aldh6a1, 116706767.
* Glycerone phosphate => D-Glyceraldehyde 3-phosphate. D-Glyceraldehyde 3-phosphate <=> Glycerone phosphate (R01015, EC 5.3.1.1). Catalysed by triosephosphate isomerase (TIM): tpi1b (116691298), 116701507.
* myo-Inositol => D-Glucuronate. myo-Inositol + Oxygen <=> D-Glucuronate + H2O (R01184, EC 1.13.99.1). Catalysed by inositol oxygenase: miox (116694161).
* 1-Phosphatidyl-D-myo-inositol => 1-Phosphatidyl-1D-myo-inositol 3-phosphate. ATP + 1-Phosphatidyl-D-myo-inositol <=> ADP + 1-Phosphatidyl-1D-myo-inositol 3-phosphate (R03362, EC 2.7.1.137, 2.7.1.154). Catalysed by phosphatidylinositol 3-kinase: pik3c3 (116706994); phosphatidylinositol-4-phosphate 3-kinase: pik3c2a (116693588), pik3c2g (116694205).
* 1-Phosphatidyl-1D-myo-inositol 3-phosphate => 1-Phosphatidyl-D-myo-inositol. 1-Phosphatidyl-1D-myo-inositol 3-phosphate + H2O <=> 1-Phosphatidyl-D-myo-inositol + Orthophosphate (R03363, EC 3.1.3.64, 3.1.3.67). Catalysed by myotubularin: mtm1 (116707182); phosphatidylinositol-3,4,5-trisphosphate 3-phosphatase and dual-specificity protein phosphatase PTEN: ptena (116705301).
* Phosphatidylinositol-3,4,5-trisphosphate => 1-Phosphatidyl-D-myo-inositol 4,5-bisphosphate. Phosphatidylinositol-3,4,5-trisphosphate + H2O <=> 1-Phosphatidyl-D-myo-inositol 4,5-bisphosphate + Orthophosphate (R04513, EC 3.1.3.67). Catalysed by phosphatidylinositol-3,4,5-trisphosphate 3-phosphatase and dual-specificity protein phosphatase PTEN: ptena.
* 1-Phosphatidyl-D-myo-inositol 4,5-bisphosphate => 1-Phosphatidyl-1D-myo-inositol 4-phosphate. 1-Phosphatidyl-D-myo-inositol 4,5-bisphosphate + H2O <=> 1-Phosphatidyl-1D-myo-inositol 4-phosphate + Orthophosphate (R04404, EC 3.1.3.36). Catalysed by inositol polyphosphate 5-phosphatase INPP5B/F: inpp5b (116691415), ocrl (116696704); inositol polyphosphate 5-phosphatase INPP5E: inpp5e (116689123); synaptojanin: synj1 (116700363).
* 1-Phosphatidyl-1D-myo-inositol 4-phosphate => 1-Phosphatidyl-1D-myo-inositol 3,4-bisphosphate. ATP + 1-Phosphatidyl-1D-myo-inositol 4-phosphate <=> ADP + 1-Phosphatidyl-1D-myo-inositol 3,4-bisphosphate (R05795, EC 2.7.1.154). Catalysed by phosphatidylinositol-4-phosphate 3-kinase: pik3c2a, pik3c2g.
* 1-Phosphatidyl-1D-myo-inositol 3,4-bisphosphate => 1-Phosphatidyl-1D-myo-inositol 3-phosphate. 1-Phosphatidyl-1D-myo-inositol 3,4-bisphosphate + H2O <=> 1-Phosphatidyl-1D-myo-inositol 3-phosphate + Orthophosphate (R07299, EC 3.1.3.66). Catalysed by inositol polyphosphate-4-phosphatase: inpp4b, inpp4ab, inpp4aa.
* 1-Phosphatidyl-1D-myo-inositol 3-phosphate => 1-Phosphatidyl-1D-myo-inositol 3,5-bisphosphate. ATP + 1-Phosphatidyl-1D-myo-inositol 3-phosphate <=> ADP + 1-Phosphatidyl-1D-myo-inositol 3,5-bisphosphate (R05802, EC 2.7.1.150). Catalysed by 1-phosphatidylinositol-3-phosphate 5-kinase: pikfyve (116688950).
* 1-Phosphatidyl-1D-myo-inositol 3,5-bisphosphate => 1-Phosphatidyl-1D-myo-inositol 5-phosphate. 1-Phosphatidyl-1D-myo-inositol 3,5-bisphosphate + H2O <=> 1-Phosphatidyl-1D-myo-inositol 5-phosphate + Orthophosphate (R10928, EC 3.1.3.95). Catalysed by myotubularin: mtm1; myotubularin-related protein 1/2: mtmr2 (116700612), mtmr1a (116707178); myotubularin-related protein 3/4: 116686669, 116689314, mtmr4 (116700066); myotubularin-related protein 6/7/8: mtmr6 (116672114), mtmr7a (116697106), 116701138; myotubularin-related protein 14: mtmr14 (116687892).
* 1-Phosphatidyl-1D-myo-inositol 5-phosphate => 1-Phosphatidyl-D-myo-inositol 4,5-bisphosphate. ATP + 1-Phosphatidyl-1D-myo-inositol 5-phosphate <=> ADP + 1-Phosphatidyl-D-myo-inositol 4,5-bisphosphate (R05803, EC 2.7.1.149). Catalysed by 1-phosphatidylinositol-5-phosphate 4-kinase: pip4k2aa (116672053), 116679824, 116687234, pip4k2ca (116693290), pip4k2b (116694890).
* 1-Phosphatidyl-D-myo-inositol 4,5-bisphosphate => Phosphatidylinositol-3,4,5-trisphosphate. ATP + 1-Phosphatidyl-D-myo-inositol 4,5-bisphosphate <=> ADP + Phosphatidylinositol-3,4,5-trisphosphate (R04545, EC 2.7.1.153). Catalysed by phosphatidylinositol-4,5-bisphosphate 3-kinase catalytic subunit alpha/beta/delta: pik3cb (116675754), 116678381, pik3cd (116692529), 116695417, 116699195; phosphatidylinositol-4,5-bisphosphate 3-kinase catalytic subunit gamma: pik3cg (116673408), si:rp71-17i16.5 (116691879).
* Phosphatidylinositol-3,4,5-trisphosphate => 1-Phosphatidyl-1D-myo-inositol 3,4-bisphosphate. Phosphatidylinositol-3,4,5-trisphosphate + H2O <=> 1-Phosphatidyl-1D-myo-inositol 3,4-bisphosphate + Orthophosphate (R09827, EC 3.1.3.36, 3.1.3.86). Catalysed by inositol polyphosphate 5-phosphatase INPP5B/F: inpp5b, ocrl; phosphatidylinositol-3,4,5-trisphosphate 5-phosphatase 1: inpp5d (116695746); phosphatidylinositol-3,4,5-trisphosphate 5-phosphatase 2: inppl1a (116684057), inppl1b (116697285); inositol polyphosphate 5-phosphatase INPP5E: inpp5e; synaptojanin: synj1.
* 1-Phosphatidyl-1D-myo-inositol 3,5-bisphosphate => 1-Phosphatidyl-1D-myo-inositol 3-phosphate. 1-Phosphatidyl-1D-myo-inositol 3,5-bisphosphate + H2O <=> 1-Phosphatidyl-1D-myo-inositol 3-phosphate + Orthophosphate (R12124, EC 3.1.3.-). Catalysed by phosphatidylinositol 3,5-bisphosphate 5-phosphatase: fig4a (116706410).
* 1-Phosphatidyl-1D-myo-inositol 4-phosphate => 1-Phosphatidyl-D-myo-inositol. 1-Phosphatidyl-1D-myo-inositol 4-phosphate + H2O <=> 1-Phosphatidyl-D-myo-inositol + Orthophosphate (R11680, EC 3.1.3.-). Catalysed by phosphatidylinositol 4-phosphatase: sacm1la (116702089); phosphatidylinositol 4-phosphatase: inpp5f (116683571).
* D-myo-Inositol 1,4,5-trisphosphate => 1D-myo-Inositol 1,4-bisphosphate. D-myo-Inositol 1,4,5-trisphosphate + H2O <=> 1D-myo-Inositol 1,4-bisphosphate + Orthophosphate (R03394, EC 3.1.3.56). Catalysed by inositol polyphosphate 5-phosphatase INPP5A: inpp5l, inpp5a; inositol polyphosphate 5-phosphatase INPP5J/K: inpp5ka, 116678347, inpp5jb, inpp5kb.
* 1D-myo-Inositol 1,4-bisphosphate => myo-Inositol 4-phosphate. 1D-myo-Inositol 1,4-bisphosphate + H2O <=> myo-Inositol 4-phosphate + Orthophosphate (R03393, EC 3.1.3.57). Catalysed by inositol polyphosphate 1-phosphatase: inpp1.
* myo-Inositol 4-phosphate => myo-Inositol. myo-Inositol 4-phosphate + H2O <=> myo-Inositol + Orthophosphate (R01186, EC 3.1.3.25). Catalysed by myo-inositol-1(or 4)-monophosphatase: 116672167, impa1.
* D-myo-Inositol 1,4,5-trisphosphate => 1D-myo-Inositol 1,4,5,6-tetrakisphosphate. ATP + D-myo-Inositol 1,4,5-trisphosphate <=> ADP + 1D-myo-Inositol 1,4,5,6-tetrakisphosphate (R05800, EC 2.7.1.151). Catalysed by inositol-polyphosphate multikinase: 116671522, 116704607.
* 1D-myo-Inositol 1,4,5,6-tetrakisphosphate => 1D-myo-Inositol 1,3,4,5,6-pentakisphosphate. ATP + 1D-myo-Inositol 1,4,5,6-tetrakisphosphate <=> ADP + 1D-myo-Inositol 1,3,4,5,6-pentakisphosphate (R05801, EC 2.7.1.151). Catalysed by inositol-polyphosphate multikinase: 116671522, 116704607.
* 1D-myo-Inositol 1,3,4,5-tetrakisphosphate => D-myo-Inositol 1,4,5-trisphosphate. 1D-myo-Inositol 1,3,4,5-tetrakisphosphate + H2O <=> D-myo-Inositol 1,4,5-trisphosphate + Orthophosphate (R03434, EC 3.1.3.62). Catalysed by multiple inositol-polyphosphate phosphatase / 2,3-bisphosphoglycerate 3-phosphatase: minpp1a (116705333), 116705334.
* 1D-myo-Inositol 1,3,4-trisphosphate => 1D-myo-Inositol 1,3,4,5-tetrakisphosphate. ATP + 1D-myo-Inositol 1,3,4-trisphosphate <=> ADP + 1D-myo-Inositol 1,3,4,5-tetrakisphosphate (R03428, EC 2.7.1.159). Catalysed by inositol-1,3,4-trisphosphate 5/6-kinase / inositol-tetrakisphosphate 1-kinase: itpk1b, 116681334.
* Phytic acid => 1-Diphosinositol pentakisphosphate. ATP + Phytic acid <=> ADP + 1-Diphosinositol pentakisphosphate (R05799, EC 2.7.4.24). Catalysed by inositol-hexakisphosphate/diphosphoinositol-pentakisphosphate 1-kinase: ppip5k1a (116686934), ppip5k1b (116694146).
* 1-Diphosinositol pentakisphosphate => 1D-myo-Inositol 1,5-bis(diphosphate) 2,3,4,6-tetrakisphosphate. ATP + 1-Diphosinositol pentakisphosphate <=> ADP + 1D-myo-Inositol 1,5-bis(diphosphate) 2,3,4,6-tetrakisphosphate (R10548, EC 2.7.4.21). Catalysed by inositol-hexakisphosphate 5-kinase: ip6k1 (116687540), ip6k2b (116688383), 116688630.
* Phytic acid => 5-PP-InsP5. ATP + Phytic acid <=> ADP + 5-PP-InsP5 (R09087, EC 2.7.4.21). Catalysed by inositol-hexakisphosphate 5-kinase: ip6k1, ip6k2b, 116688630.
* 5-PP-InsP5 => 1D-myo-Inositol 1,5-bis(diphosphate) 2,3,4,6-tetrakisphosphate. ATP + 5-PP-InsP5 <=> ADP + 1D-myo-Inositol 1,5-bis(diphosphate) 2,3,4,6-tetrakisphosphate (R08964, EC 2.7.4.24). Catalysed by inositol-hexakisphosphate/diphosphoinositol-pentakisphosphate 1-kinase: ppip5k1a, ppip5k1b.
* D-myo-Inositol 1,3-bisphosphate => Inositol 1-phosphate. D-myo-Inositol 1,3-bisphosphate + H2O <=> Inositol 1-phosphate + Orthophosphate (R03330, EC 3.1.3.64). Catalysed by myotubularin: mtm1.
* 1D-myo-Inositol 3,4,5,6-tetrakisphosphate <=> 1D-myo-Inositol 1,3,4,5,6-pentakisphosphate. ATP + 1D-myo-Inositol 3,4,5,6-tetrakisphosphate <=> ADP + 1D-myo-Inositol 1,3,4,5,6-pentakisphosphate (R03479, EC 2.7.1.134). Catalysed by inositol-1,3,4-trisphosphate 5/6-kinase / inositol-tetrakisphosphate 1-kinase: itpk1b, 116681334.
* D-Glucose 6-phosphate <=> 1D-myo-Inositol 3-phosphate (R07324, EC 5.5.1.4). Catalysed by myo-inositol-1-phosphate synthase: isyna1 (116670589).

The pathway described above: Inositol phosphate metabolism - Etheostoma spectabile (orangethroat darter)
KEGG pathway esp00562
Class: Metabolism > Carbohydrate metabolism

Modules complete in this genome:
* Inositol phosphate metabolism, PI=> PIP2 => Ins(1,4,5)P3 => Ins(1,3,4,5)P4 (M00130)
* Inositol phosphate metabolism, Ins(1,3,4,5)P4 => Ins(1,3,4)P3 => myo-inositol (M00131)
* Inositol phosphate metabolism, Ins(1,3,4)P3 => phytate (M00132)
